Pcarneum (Penicillium-GEMs): Reactions with no subsystem (part 2 of 5)
Organism: Penicillium carneum
976 reactions and 716 genes.

201. 1-acylglycerol-3-phosphate O-acyltransferase (r0306)
   an acyl-[acyl-carrier protein] + a lyso-phospholipid → a holo-[acyl-carrier protein] + a 1,2-diacyl-sn-glycerol 3-phosphate  (CCO-CYTOSOL)
   Genes: PcarLCP05634S0055-5g01761 or PcarLCP05634S0055-5g01762

202. CTP:phosphatidate cytidyltransferase (r0293)
   a CDP-diacylglycerol + diphosphate ⇌ CTP + a 1,2-diacyl-sn-glycerol 3-phosphate  (CCO-CYTOSOL)
   Genes: PcarLCP05634S0052-3g01681 or PcarLCP05634S0052-3g01682

203. 1,2-diacyl-sn-glycerol 3-phosphate phosphohydrolase (r0243)
   a 1,2-diacyl-sn-glycerol 3-phosphate + H2O → a 1,2-diacyl-sn-glycerol + phosphate  (CCO-CYTOSOL)
   Genes: PcarLCP05634S0177-1g04159

204. sterol O-acyltransferase (r1124)
   ergosterol + a 1,2-diacyl-sn-glycerol → 1-acyl-sn-glycerol + ergosteryl oleate  (CCO-CYTOSOL)
   Genes: PcarLCP05634S0792-1g09667

205. sterol esterase (r1125)
   H2O + ergosteryl oleate → a fatty acid + ergosterol  (CCO-CYTOSOL)
   Genes: PcarLCP05634S1092-2g10874

206. long-chain-fatty-acid-CoA ligase (r1010)
   ATP + CoA + a fatty acid → diphosphate + AMP + an acyl-CoA  (CCO-CYTOSOL)
   Genes: PcarLCP05634S1108-1g10918

207. no name SPHINGOSINE-N-ACYLTRANSFERASE-RXN (SPHINGOSINE-N-ACYLTRANSFERASE-RXN)
   a sphingoid base + an acyl-CoA ⇌ a ceramide + H+ + CoA  (CCO-CYTOSOL)
   Genes: PcarLCP05634S0170-5g04044 or PcarLCP05634S0303-8g05854

208. no name ENZRXN3O-1496 (STEROL-O-ACYLTRANSFERASE-RXN)
   cholesterol + an acyl-CoA ⇌ a cholesterol ester + CoA  (CCO-CYTOSOL)
   Genes: PcarLCP05634S0792-1g09667 or PcarLCP05634S0986-2g10504

209. no name ENZRXN3O-11282 (2.3.1.23-RXN)
   an acyl-CoA + a 1-acyl-sn-glycero-3-phosphocholine ⇌ CoA + a phosphatidylcholine  (CCO-CYTOSOL)
   Genes: PcarLCP05634S0441-1g07273

210. phospholipase A2/lecithinase a/phosphatidase/phosphatidolipase/phospholipase A (r0302)
   a phosphatidylcholine → a fatty acid + a lyso-phosphatidylcholine  (CCO-CYTOSOL)
   Genes: PcarLCP05634S0114-8g03099

211. lysophospholipase/phospholipase B (r0312)
   a lyso-phosphatidylcholine → a fatty acid + sn-glycero-3-phosphocholine  (CCO-CYTOSOL)
   Genes: PcarLCP05634S1097-1g10887

212. sn-glycero-3-phosphocholine glycerophosphohydrolase (r0314)
   H2O + sn-glycero-3-phosphocholine → sn-glycerol 3-phosphate + choline  (CCO-CYTOSOL)
   Genes: PcarLCP05634S0094-1g02666

213. no name ENZRXN0-7988 (RXN-17016)
   a cis-vaccenoyl-[acp] + sn-glycerol 3-phosphate → a holo-[acyl-carrier protein] + 1-cis-vaccenoylglycerol-3-phosphate  (CCO-CYTOSOL)
   Genes: PcarLCP05634S0309-1g05912

214. sn-glycerol-3-phosphate phosphohydrolase (r0242)
   H2O + sn-glycerol 3-phosphate → phosphate + glycerol  (CCO-CYTOSOL)
   Genes: PcarLCP05634S0112-2g03053

215. ATP:glycerol 3-phosphotransferase (r0257)
   glycerol + ATP → sn-glycerol 3-phosphate + ADP  (CCO-CYTOSOL)
   Genes: PcarLCP05634S0248-2g05177 or PcarLCP05634S1340-2g11635

216. no name ENZRXN3O-4096 (RXN-1381)
   a long-chain acyl-CoA + sn-glycerol 3-phosphate → a 1-acyl-sn-glycerol 3-phosphate + CoA  (CCO-CYTOSOL)

217. no name RXN-16066 (RXN-16066)
   a long-chain acyl-CoA + a 1-acyl-sn-glycerol 3-phosphate ⇌ CoA + a 1,2-diacyl-sn-glycerol 3-phosphate  (CCO-CYTOSOL)

218. no name ENZRXN66-2504 (RXN-1623)
   a long-chain acyl-CoA + a 1-acyl-sn-glycerol 3-phosphate → a 1,2-diacyl-sn-glycerol 3-phosphate + CoA  (CCO-CYTOSOL)

219. CDP-diacylglycerol:sn-glycerol-3-phosphate 3-phosphatidyltransferase (r0299)
   sn-glycerol 3-phosphate + a CDP-diacylglycerol → 1-(3-sn-phosphatidyl)-sn-glycerol 3-phosphate + CMP  (CCO-CYTOSOL)
   Genes: PcarLCP05634S0085-4g02466

220. no name ENZRXN0-7990 (RXN-17018)
   sn-glycerol 3-phosphate + a palmitoyl-[acp] → a holo-[acyl-carrier protein] + 1-palmitoylglycerol 3-phosphate  (CCO-CYTOSOL)
   Genes: PcarLCP05634S0309-1g05912

221. alcohol oxidase (r0254)
   oxygen + glycerol → hydrogen peroxide + dihydroxyacetone  (CCO-CYTOSOL)
   Genes: PcarLCP05634S0284-2g05621 or PcarLCP05634S1138-1g11023

222. D-xylulose-5-phosphate:formaldehyde glycolaldehydetransferase (r0158)
   dihydroxyacetone + D-glyceraldehyde 3-phosphate ⇌ formaldehyde + D-xylulose 5-phosphate  (CCO-CYTOSOL)
   Genes: PcarLCP05634S0322-6g06058 or PcarLCP05634S0322-7g06059

223. no name ALKYLHALIDASE-RXN (ALKYLHALIDASE-RXN)
   bromochloromethane + H2O ⇌ bromide + formaldehyde + 2 H+ + chloride  (CCO-CYTOSOL)
   Genes: PcarLCP05634S0478-1g07594

224. alcohol oxidase (r0253)
   glycerol + oxygen → D-glyceraldehyde + hydrogen peroxide  (CCO-CYTOSOL)
   Genes: PcarLCP05634S0284-2g05621 or PcarLCP05634S1138-1g11023

225. NAD-dependent alcohol dehydrogenase (r0255)
   D-glyceraldehyde + NADH → NAD+ + glycerol  (CCO-CYTOSOL)
   Genes: PcarLCP05634S0189-5g04352 or PcarLCP05634S0447-2g07322

226. lysophospholipase/phospholipase B (r0313)
   a phosphatidylcholine → sn-glycero-3-phosphocholine + 2 a fatty acid  (CCO-CYTOSOL)
   Genes: PcarLCP05634S1097-1g10887

227. 1,2-diacyl-sn-glycerol acylhydrolase (r0248)
   a 1,2-diacyl-sn-glycerol + H2O → a fatty acid + 1-acyl-sn-glycerol  (CCO-CYTOSOL)
   Genes: PcarLCP05634S0234-1g04977

228. no name ENZRXN0-1606 (TRNA-CYTIDYLYLTRANSFERASE-RXN)
   ATP + a tRNA precursor + 2 CTP ⇌ 3 diphosphate + a tRNA containing a 3' CCA end  (CCO-CYTOSOL)
   Genes: PcarLCP05634S0054-5g01743

229. ribonucleoside-triphosphate reductase (r0434)
   a reduced thioredoxin + CTP → H2O + dCTP + an oxidized thioredoxin  (CCO-CYTOSOL)
   Genes: PcarLCP05634S0064-1g01978

230. no name ENZRXN0-963 (1.8.4.12-RXN)
   H2O + a [protein]-L-methionine + an oxidized thioredoxin ⇌ a protein-L-methionine-(R)-S-oxide + a reduced thioredoxin  (CCO-CYTOSOL)
   Genes: PcarLCP05634S0420-1g07079

231. 2apos-deoxyguanosine 5apos-diphosphate:oxidized-thioredoxin 2apos-oxidoreductase (r0392)
   a reduced thioredoxin + GDP → H2O + an oxidized thioredoxin + dGDP  (CCO-CYTOSOL)
   Genes: PcarLCP05634S1362-1g11688

232. no name ENZRXN0-6403 (1.8.4.14-RXN)
   H2O + L-methionine + an oxidized thioredoxin ⇌ L-methionine-(R)-S-oxide + a reduced thioredoxin  (CCO-CYTOSOL)
   Genes: PcarLCP05634S0455-3g07398

233. adenosine 3apos,5apos-bisphosphate,sulfite:oxidized-thioredoxin oxidoreductase (3apos-phosphoadenosine-5apos-phosphosulfate -forming) (r1148)
   3'-phosphoadenylyl-sulfate + a reduced thioredoxin → sulfite + adenosine 3',5'-bisphosphate + an oxidized thioredoxin  (CCO-CYTOSOL)
   Genes: PcarLCP05634S0325-1g06088

234. no name ENZRXN0-6576 (325-BISPHOSPHATE-NUCLEOTIDASE-RXN)
   H2O + adenosine 3',5'-bisphosphate → AMP + phosphate  (CCO-CYTOSOL)
   Genes: PcarLCP05634S0604-1g08579

235. no name ENZRXN66-1640 (RIBONUCLEOSIDE-DIP-REDUCTI-RXN)
   a 2'-deoxyribonucleoside 5'-diphosphate + an oxidized thioredoxin + H2O ⇌ a ribonucleoside diphosphate + a reduced thioredoxin  (CCO-CYTOSOL)
   Genes: PcarLCP05634S0064-1g01978

236. ribonucleoside-triphosphate reductase (r0433)
   GTP + a reduced thioredoxin → an oxidized thioredoxin + H2O + dGTP  (CCO-CYTOSOL)
   Genes: PcarLCP05634S0064-1g01978

237. no name ENZRXN0-962 (RXN-8668)
   H2O + a [protein]-L-methionine + an oxidized thioredoxin ⇌ a protein-L-methionine-(S)-S-oxide + a reduced thioredoxin  (CCO-CYTOSOL)
   Genes: PcarLCP05634S0373-4g06603

238. ribonucleoside-triphosphate reductase (r0432)
   ATP + a reduced thioredoxin → dATP + H2O + an oxidized thioredoxin  (CCO-CYTOSOL)
   Genes: PcarLCP05634S0064-1g01978

239. guanylate kinase (r0403)
   GDP + dADP ⇌ GMP + dATP  (CCO-CYTOSOL)
   Genes: PcarLCP05634S0115-5g03111

240. ATP diphosphate-lyase (cyclizing; 3apos,5apos-cyclic-AMP-forming) (r0338)
   dATP → diphosphate + 3apos,5apos-cyclic dAMP  (CCO-CYTOSOL)
   Genes: PcarLCP05634S0454-1g07388

241. 35-cyclic nucleotide phosphodiesterase (r0354)
   H2O + 3apos,5apos-cyclic dAMP → dAMP  (CCO-CYTOSOL)
   Genes: PcarLCP05634S0594-4g08502

242. no name ENZRXN0-7737 (RXN-14161_1)
   H2O + dAMP → 2'-deoxyadenosine + phosphate  (CCO-CYTOSOL)
   Genes: PcarLCP05634S0017-2g00625 or PcarLCP05634S0017-2g00626

243. no name ENZRXN-21353 (RXN-14099)
   UTP + 2'-deoxyadenosine ⇌ dAMP + UDP + H+  (CCO-CYTOSOL)

244. no name ENZRXN0-442 (RXN0-384)
   H2O + dATP ⇌ diphosphate + dAMP + H+  (CCO-CYTOSOL)
   Genes: PcarLCP05634S0048-3g01573

245. NADPH:oxidized-thioredoxin oxidoreductase (r0419)
   an oxidized thioredoxin + NADPH → NADP+ + a reduced thioredoxin  (CCO-CYTOSOL)
   Genes: PcarLCP05634S0220-1g04793

246. 2apos-deoxyuridine 5apos-diphosphate:oxidized-thioredoxin 2apos-oxidoreductase (r0394)
   a reduced thioredoxin + UDP → H2O + dUDP + an oxidized thioredoxin  (CCO-CYTOSOL)
   Genes: PcarLCP05634S1362-1g11688

247. 2apos-deoxyadenosine 5apos-diphosphate:oxidized-thioredoxin 2apos-oxidoreductase (r0391)
   ADP + a reduced thioredoxin → H2O + dADP + an oxidized thioredoxin  (CCO-CYTOSOL)
   Genes: PcarLCP05634S1362-1g11688

248. 2apos-deoxycytidine diphosphate:oxidized-thioredoxin 2apos-oxidoreductase (r0393)
   a reduced thioredoxin + CDP → an oxidized thioredoxin + H2O + dCDP  (CCO-CYTOSOL)
   Genes: PcarLCP05634S1362-1g11688

249. ribonucleoside-triphosphate reductase (r0435)
   UTP + a reduced thioredoxin → an oxidized thioredoxin + dUTP + H2O  (CCO-CYTOSOL)
   Genes: PcarLCP05634S0064-1g01978

250. glycerol-3-phosphate acyltransferase (r0291)
   glycerone phosphate + an acyl-[acyl-carrier protein] → a holo-[acyl-carrier protein] + 1-acylglycerone 3-phosphate  (CCO-CYTOSOL)
   Genes: PcarLCP05634S0286-2g05638

251. acyl-ACP-hydrolase (r1109)
   an acyl-[acyl-carrier protein] + H2O → a holo-[acyl-carrier protein] + a fatty acid  (CCO-CYTOSOL)
   Genes: PcarLCP05634S0019-5g00700

252. 3-oxoacyl-[acyl-carrier-protein] reductase (r0871)
   NADPH + 3-oxoundecanoyl-[acp] ⇌ 3-hydroxyundecanoyl-[acp] + NADP+  (CCO-CYTOSOL)
   Genes: PcarLCP05634S0019-5g00701

253. 3-hydroxypalmitoyl-[acyl-carrier-protein] dehydratase (r0872)
   3-hydroxyundecanoyl-[acp] ⇌ trans-undeca-2-enoyl-[acp] + H2O  (CCO-CYTOSOL)
   Genes: PcarLCP05634S0019-5g00700

254. 3-oxoacyl-[acyl-carrier-protein] synthase (r0878)
   tridecanoyl-[acp] + a malonyl-[acp] → 3-oxopentadecanoyl-[acp] + a holo-[acyl-carrier protein] + CO2  (CCO-CYTOSOL)
   Genes: PcarLCP05634S0019-5g00701

255. 3-oxoacyl-[acyl-carrier-protein] reductase (r0879)
   NADPH + 3-oxopentadecanoyl-[acp] ⇌ NADP+ + 3-hydroxypentadecanoyl-[acp]  (CCO-CYTOSOL)
   Genes: PcarLCP05634S0019-5g00701

256. 3-oxoacyl-[acyl-carrier-protein] synthase (r0838)
   an octanoyl-[acp] + a malonyl-[acp] → a 3-oxo-decanoyl-[acp] + a holo-[acyl-carrier protein] + CO2  (CCO-CYTOSOL)
   Genes: PcarLCP05634S0019-5g00701

257. 3-oxoacyl-[acyl-carrier-protein] reductase (r0839)
   NADPH + a 3-oxo-decanoyl-[acp] ⇌ a (3R)-3-hydroxydecanoyl-[acp] + NADP+  (CCO-CYTOSOL)
   Genes: PcarLCP05634S0019-5g00701

258. 3-hydroxypalmitoyl-[acyl-carrier-protein] dehydratase (r0840)
   a (3R)-3-hydroxydecanoyl-[acp] ⇌ H2O + a (2E)-dec-2-enoyl-[acp]  (CCO-CYTOSOL)
   Genes: PcarLCP05634S0019-5g00700

259. enoyl-ACP reductase (r0841)
   NADP+ + a decanoyl-[acp] ⇌ a (2E)-dec-2-enoyl-[acp] + NADPH  (CCO-CYTOSOL)
   Genes: PcarLCP05634S0019-5g00700

260. 3-oxoacyl-[acyl-carrier-protein] synthase (r0829)
   a butyryl-[acp] + a malonyl-[acp] → a holo-[acyl-carrier protein] + CO2 + a 3-oxo-hexanoyl-[acp]  (CCO-CYTOSOL)
   Genes: PcarLCP05634S0019-5g00701

261. 3-oxoacyl-[acyl-carrier-protein] reductase (r0830)
   a (3R)-3-hydroxyhexanoyl-[acp] + NADP+ ⇌ NADPH + a 3-oxo-hexanoyl-[acp]  (CCO-CYTOSOL)
   Genes: PcarLCP05634S0019-5g00701

262. 3-oxoacyl-[acyl-carrier-protein] synthase (r0874)
   undecanoyl-[acp] + a malonyl-[acp] → CO2 + 3-oxotridecanoyl-[acp] + a holo-[acyl-carrier protein]  (CCO-CYTOSOL)
   Genes: PcarLCP05634S0019-5g00701

263. 3-oxoacyl-[acyl-carrier-protein] reductase (r0875)
   NADPH + 3-oxotridecanoyl-[acp] ⇌ NADP+ + 3-hydroxytridecanoyl-[acp]  (CCO-CYTOSOL)
   Genes: PcarLCP05634S0019-5g00701

264. 3-hydroxypalmitoyl-[acyl-carrier-protein] dehydratase (r0876)
   3-hydroxytridecanoyl-[acp] ⇌ trans-tridec-2-enoyl-[acp] + H2O  (CCO-CYTOSOL)
   Genes: PcarLCP05634S0019-5g00700

265. enoyl-ACP reductase (r0877)
   NADP+ + tridecanoyl-[acp] ⇌ trans-tridec-2-enoyl-[acp] + NADPH  (CCO-CYTOSOL)
   Genes: PcarLCP05634S0019-5g00700

266. 3-oxoacyl-[acyl-carrier-protein] synthase (r0866)
   heptanoyl-[acp] + a malonyl-[acp] → 3-oxononanoyl-[acp] + a holo-[acyl-carrier protein] + CO2  (CCO-CYTOSOL)
   Genes: PcarLCP05634S0019-5g00701

267. 3-oxoacyl-[acyl-carrier-protein] reductase (r0867)
   NADP+ + 3-hydroxynonanoyl-[acp] ⇌ NADPH + 3-oxononanoyl-[acp]  (CCO-CYTOSOL)
   Genes: PcarLCP05634S0019-5g00701

268. 3-oxoacyl-[acyl-carrier-protein] synthase (r0882)
   a malonyl-[acp] + pentadecanoyl-[acp] → 3-oxoheptadecanoyl-[acp] + CO2 + a holo-[acyl-carrier protein]  (CCO-CYTOSOL)
   Genes: PcarLCP05634S0019-5g00701

269. 3-oxoacyl-[acyl-carrier-protein] reductase (r0883)
   3-oxoheptadecanoyl-[acp] + NADPH ⇌ NADP+ + 3-hydroxyheptadecanoyl-[acp]  (CCO-CYTOSOL)
   Genes: PcarLCP05634S0019-5g00701

270. 3-hydroxypalmitoyl-[acyl-carrier-protein] dehydratase (r0884)
   3-hydroxyheptadecanoyl-[acp] ⇌ H2O + trans-heptadec-2-enoyl-[acp]  (CCO-CYTOSOL)
   Genes: PcarLCP05634S0019-5g00700

271. enoyl-ACP reductase (r0885)
   NADP+ + a heptodecanoyl-[acp] ⇌ NADPH + trans-heptadec-2-enoyl-[acp]  (CCO-CYTOSOL)
   Genes: PcarLCP05634S0019-5g00700

272. 3-oxoacyl-[acyl-carrier-protein] synthase (r0858)
   a malonyl-[acp] + a palmitoyl-[acp] → CO2 + a holo-[acyl-carrier protein] + a 3-oxo-stearoyl-[acp]  (CCO-CYTOSOL)
   Genes: PcarLCP05634S0019-5g00701

273. 3-oxoacyl-[acyl-carrier-protein] synthase (r0891)
   a malonyl-[acp] + pentanoyl-[acp] → 3-oxoheptanoyl-[acp] + a holo-[acyl-carrier protein] + CO2  (CCO-CYTOSOL)
   Genes: PcarLCP05634S0019-5g00701

274. 3-oxoacyl-[acyl-carrier-protein] reductase (r0892)
   3-oxoheptanoyl-[acp] + NADPH ⇌ 3-hydroxyheptanoyl-[acp] + NADP+  (CCO-CYTOSOL)
   Genes: PcarLCP05634S0019-5g00701

275. 3-hydroxypalmitoyl-[acyl-carrier-protein] dehydratase (r0893)
   3-hydroxyheptanoyl-[acp] ⇌ H2O + trans-hept-2-enoyl-[acp]  (CCO-CYTOSOL)
   Genes: PcarLCP05634S0019-5g00700

276. enoyl-ACP reductase (r0894)
   NADPH + trans-hept-2-enoyl-[acp] ⇌ heptanoyl-[acp] + NADP+  (CCO-CYTOSOL)
   Genes: PcarLCP05634S0019-5g00700

277. 3-oxoacyl-[acyl-carrier-protein] synthase (r0859)
   a stearoyl-[acp] + a malonyl-[acp] → 3-oxoicosanoyl-[acp] + a holo-[acyl-carrier protein] + CO2  (CCO-CYTOSOL)
   Genes: PcarLCP05634S0019-5g00701

278. 3-oxoacyl-[acyl-carrier-protein] reductase (r0861)
   3-oxoicosanoyl-[acp] + NADPH ⇌ NADP+ + a (3R)-3-hydroxyarachidoyl-[acp]  (CCO-CYTOSOL)
   Genes: PcarLCP05634S0019-5g00701

279. long-chain-fatty-acid-CoA ligase (r1008)
   CoA + ATP + (9Z,12E)-octadecadienoate → AMP + 9-cis, 11-trans-octadecadienoyl-CoA + diphosphate  (CCO-CYTOSOL)
   Genes: PcarLCP05634S1108-1g10918

280. acyl-ACP-hydrolase (r1012)
   octadecenoyl-[acp] + H2O → cis-2-octadecenoate + a holo-[acyl-carrier protein]  (CCO-CYTOSOL)
   Genes: PcarLCP05634S0019-5g00700

281. long-chain-fatty-acid-CoA ligase (r1015)
   ATP + CoA + cis-2-octadecenoate → an octadecenoyl-CoA (n-C18:1CoA) + AMP + diphosphate  (CCO-CYTOSOL)
   Genes: PcarLCP05634S1108-1g10918

282. ceramide synthase (r0273)
   D-erythro-sphinganine + an octadecenoyl-CoA (n-C18:1CoA) → CoA + cerebrin 2 (comp. B)  (CCO-CYTOSOL)
   Genes: PcarLCP05634S0170-5g04044

283. ceramide synthase (r0268)
   phytosphingosine + an octadecenoyl-CoA (n-C18:1CoA) → CoA + cerebrin 1 (comp. B)  (CCO-CYTOSOL)
   Genes: PcarLCP05634S0170-5g04044

284. ceramide synthase (r0275)
   sphinganine (C20) + an octadecenoyl-CoA (n-C18:1CoA) → CoA + cerebrin 2 (comp. D)  (CCO-CYTOSOL)
   Genes: PcarLCP05634S0170-5g04044

285. ceramide synthase (r0282)
   sphinganine (C19:1) + an octadecenoyl-CoA (n-C18:1CoA) → cerebroside 2 + CoA  (CCO-CYTOSOL)
   Genes: PcarLCP05634S0170-5g04044

286. 2-hydroxyacylsphingosine 1-beta-glucosyltransferase (r0283)
   UDP-alpha-D-glucose + cerebroside 2 → UDP + glucocerebroside 2  (CCO-CYTOSOL)
   Genes: PcarLCP05634S0259-2g05319

287. ceramide synthase (r0270)
   an octadecenoyl-CoA (n-C18:1CoA) + phytosphingosine (C20) → CoA + cerebrin 1 (comp. D)  (CCO-CYTOSOL)
   Genes: PcarLCP05634S0170-5g04044

288. long-chain-fatty-acid-CoA ligase (r1039)
   undecanoate + CoA + ATP → AMP + 3-trans-undecenoyl-CoA + diphosphate  (CCO-CYTOSOL)
   Genes: PcarLCP05634S1108-1g10918

289. carnitine O-acetyltransferase (r1041)
   3-trans-undecenoyl-CoA + L-carnitine ⇌ undecanoylcarnitine + CoA  (CCO-CYTOSOL)
   Genes: PcarLCP05634S0124-2g03265 or PcarLCP05634S0124-4g03267 or PcarLCP05634S0124-4g03268

290. enoyl-ACP reductase (r0837)
   NADPH + a trans oct-2-enoyl-[acp] ⇌ NADP+ + an octanoyl-[acp]  (CCO-CYTOSOL)
   Genes: PcarLCP05634S0019-5g00700

291. long-chain-fatty-acid-CoA ligase (r1054)
   ATP + CoA + heptadecanoate → heptadecanoyl-CoA + AMP + diphosphate  (CCO-CYTOSOL)
   Genes: PcarLCP05634S1108-1g10918

292. carnitine O-acetyltransferase (r1056)
   L-carnitine + heptadecanoyl-CoA ⇌ heptadecanoylcarnitine + CoA  (CCO-CYTOSOL)
   Genes: PcarLCP05634S0124-2g03265 or PcarLCP05634S0124-4g03267 or PcarLCP05634S0124-4g03268

293. long-chain-fatty-acid-CoA ligase (r1044)
   CoA + ATP + tridecanoate → 6-trans-tridecenoyl-CoA + diphosphate + AMP  (CCO-CYTOSOL)
   Genes: PcarLCP05634S1108-1g10918

294. carnitine O-acetyltransferase (r1046)
   6-trans-tridecenoyl-CoA + L-carnitine ⇌ tridecanoylcarnitine + CoA  (CCO-CYTOSOL)
   Genes: PcarLCP05634S0124-2g03265 or PcarLCP05634S0124-4g03267 or PcarLCP05634S0124-4g03268

295. long-chain-fatty-acid-CoA ligase (r1102)
   ATP + CoA + pentanoate → pentanoyl-CoA + AMP + diphosphate  (CCO-CYTOSOL)
   Genes: PcarLCP05634S1108-1g10918

296. carnitine O-acetyltransferase (r1104)
   pentanoyl-CoA + L-carnitine ⇌ CoA + pentanoylcarnitine  (CCO-CYTOSOL)
   Genes: PcarLCP05634S0124-2g03265 or PcarLCP05634S0124-4g03267 or PcarLCP05634S0124-4g03268

297. stearoyl-CoA 9-desaturase (r0823)
   a stearoyl-[acp] + NADH + oxygen → octadecenoyl-[acp] + NAD+ + 2 H2O  (CCO-CYTOSOL)
   Genes: PcarLCP05634S0093-2g02642 or PcarLCP05634S1468-1g11980

298. long-chain-fatty-acid-CoA ligase (r1101)
   ATP + CoA + butanoate → diphosphate + butanoyl-CoA + AMP  (CCO-CYTOSOL)
   Genes: PcarLCP05634S1108-1g10918

299. carnitine O-acetyltransferase (r1032)
   butanoyl-CoA + L-carnitine ⇌ butyrylcarnitine + CoA  (CCO-CYTOSOL)
   Genes: PcarLCP05634S0124-2g03265 or PcarLCP05634S0124-4g03267 or PcarLCP05634S0124-4g03268

300. enoyl-ACP reductase (r0857)
   a crotonyl-[acp] + NADPH ⇌ NADP+ + a butyryl-[acp]  (CCO-CYTOSOL)
   Genes: PcarLCP05634S0019-5g00700

301. long-chain-fatty-acid-CoA ligase (r1049)
   ATP + CoA + pentadecanoate → diphosphate + pentadecanoyl-CoA + AMP  (CCO-CYTOSOL)
   Genes: PcarLCP05634S1108-1g10918

302. carnitine O-acetyltransferase (r1051)
   L-carnitine + pentadecanoyl-CoA ⇌ CoA + pentadecanoylcarnitine  (CCO-CYTOSOL)
   Genes: PcarLCP05634S0124-2g03265 or PcarLCP05634S0124-4g03267 or PcarLCP05634S0124-4g03268

303. long-chain-fatty-acid-CoA ligase (r1014)
   10-trans-heptadecenoate + ATP + CoA → AMP + 10-cis-heptadecenoyl-CoA + diphosphate  (CCO-CYTOSOL)
   Genes: PcarLCP05634S1108-1g10918

304. serine C-palmitoyltransferase (r0265)
   L-serine + 10-cis-heptadecenoyl-CoA → CO2 + CoA + 3-dehydrosphinganine (C19:1)  (CCO-CYTOSOL)
   Genes: PcarLCP05634S0045-3g01482 or PcarLCP05634S0045-3g01483 or PcarLCP05634S1107-4g10915 or PcarLCP05634S1107-5g10916

305. sphinganine:NADP+ 3-oxidoreductase (r0266)
   3-dehydrosphinganine (C19:1) + NADPH → NADP+ + sphinganine (C19:1)  (CCO-CYTOSOL)
   Genes: PcarLCP05634S0011-1g00406

306. ceramide synthase (r0280)
   sphinganine (C19:1) + stearoyl-CoA → CoA + cerebroside 1  (CCO-CYTOSOL)
   Genes: PcarLCP05634S0170-5g04044

307. 2-hydroxyacylsphingosine 1-beta-glucosyltransferase (r0281)
   cerebroside 1 + UDP-alpha-D-glucose → UDP + glucocerebroside 1  (CCO-CYTOSOL)
   Genes: PcarLCP05634S0259-2g05319

308. long-chain-fatty-acid-CoA ligase (r1027)
   CoA + ATP + heptanoate → heptanoyl-CoA + AMP + diphosphate  (CCO-CYTOSOL)
   Genes: PcarLCP05634S1108-1g10918

309. carnitine O-acetyltransferase (r1029)
   L-carnitine + heptanoyl-CoA ⇌ CoA + heptanoylcarnitine  (CCO-CYTOSOL)
   Genes: PcarLCP05634S0124-2g03265 or PcarLCP05634S0124-4g03267 or PcarLCP05634S0124-4g03268

310. long-chain-fatty-acid-CoA ligase (r1007)
   CoA + ATP + (7Z,10Z)-hexadecadienoate → AMP + diphosphate + (9Z,12E)-hexadecadienoyl-CoA  (CCO-CYTOSOL)
   Genes: PcarLCP05634S1108-1g10918

311. acyl-ACP-hydrolase (r1003)
   hexadecenoyl-[acp] + H2O → a holo-[acyl-carrier protein] + a hexadecenoates  (CCO-CYTOSOL)
   Genes: PcarLCP05634S0019-5g00700

312. long-chain-fatty-acid-CoA ligase (r1006)
   a hexadecenoates + CoA + ATP → diphosphate + a hexadecenoyl-CoA (n-C16:1CoA) + AMP  (CCO-CYTOSOL)
   Genes: PcarLCP05634S1108-1g10918

313. acyl-ACP-hydrolase (r1084)
   a palmitoyl-[acp] + H2O → palmitate + a holo-[acyl-carrier protein]  (CCO-CYTOSOL)
   Genes: PcarLCP05634S0019-5g00700

314. acyl-ACP-hydrolase (r1069)
   H2O + a decanoyl-[acp] → a holo-[acyl-carrier protein] + decanoate  (CCO-CYTOSOL)
   Genes: PcarLCP05634S0019-5g00700

315. triacylglycerol acylhydrolase (r0247)
   a triglyceride + H2O → a 1,2-diacyl-sn-glycerol + a fatty acid  (CCO-CYTOSOL)
   Genes: PcarLCP05634S0234-1g04977

316. carnitine O-acetyltransferase (r1062)
   L-carnitine + hexanoyl-CoA ⇌ hexanoylcarnitine + CoA  (CCO-MIT-LUM)
   Genes: PcarLCP05634S0685-2g09083

317. adenylate kinase (r0377)
   2 ADP ⇌ ATP + AMP  (CCO-MIT-LUM)
   Genes: PcarLCP05634S0889-1g10133

318. no name RXN-13961 (RXN-13961)
   3 oxygen + 3 NADPH + 2 H+ + a 14alpha-methylsteroid → a Delta14steroid + 3 NADP+ + 4 H2O + formate  (CCO-CYTOSOL)
   Genes: PcarLCP05634S0127-8g03333 or PcarLCP05634S0311-1g05934

319. formate:NAD+ oxidoreductase (r0157)
   formate + NAD+ → CO2 + NADH  (CCO-CYTOSOL)
   Genes: PcarLCP05634S0150-4g03713

320. no name ENZRXN-18925 (RXN-12265)
   fumonisin B1 + 2 H2O → aminopentol + 2 propane-1,2,3-tricarboxylate + 2 H+  (CCO-CYTOSOL)
   Genes: PcarLCP05634S0023-6g00858 or PcarLCP05634S0499-3g07774 or PcarLCP05634S1698-1g12570

321. 3-hydroxy-2-methylpropanoate:NAD+ oxidoreductase (r0681)
   (S)-3-hydroxy-isobutanoate + NAD+ ⇌ NADH + (S)-methylmalonate-semialdehyde  (CCO-MIT-LUM)
   Genes: PcarLCP05634S0571-4g08333

322. no name RXN-13721 (RXN-13721)
   3-hydroxy-isobutanoyl-CoA + H2O → CoA + H+ + 3-hydroxy-isobutanoate  (CCO-CYTOSOL)
   Genes: PcarLCP05634S0158-4g03861

323. no name ENZRXN-25241 (RXN-13158)
   (2R,3S)-3-isopropylmalate + NAD+ → CO2 + 4-methyl-2-oxopentanoate + NADH  (CCO-CYTOSOL)
   Genes: PcarLCP05634S0136-3g03486

324. no name ENZRXN-24658 (RXN-17525)
   (R)-2-hydroxy-4-methylpentanoate + NADP+ ⇌ H+ + NADPH + 4-methyl-2-oxopentanoate  (CCO-CYTOSOL)
   Genes: PcarLCP05634S0040-5g01364

325. no name CINNAMYL-ALCOHOL-DEHYDROGENASE-RXN (CINNAMYL-ALCOHOL-DEHYDROGENASE-RXN)
   NADP+ + cinnamyl alcohol ⇌ NADPH + H+ + cinnamaldehyde  (CCO-CYTOSOL)
   Genes: PcarLCP05634S0215-1g04718 or PcarLCP05634S0378-2g06660 or PcarLCP05634S1403-1g11796

326. no name ENZRXN-11906 (3.5.5.1-RXN)
   a nitrile + 2 H2O ⇌ a carboxylate + ammonium  (CCO-CYTOSOL)
   Genes: PcarLCP05634S0069-2g02086

327. no name ACYL-LYSINE-DEACYLASE-RXN (ACYL-LYSINE-DEACYLASE-RXN)
   an N6acyl-L-lysine + H2O ⇌ L-lysine + a carboxylate  (CCO-CYTOSOL)
   Genes: PcarLCP05634S0262-2g05357

328. no name ACYLPYRUVATE-HYDROLASE-RXN (ACYLPYRUVATE-HYDROLASE-RXN)
   H2O + a 3-acylpyruvate ⇌ H+ + a carboxylate + pyruvate  (CCO-CYTOSOL)
   Genes: PcarLCP05634S0515-2g07904

329. no name ENZRXN-20826 (RXN-13670)
   L-alanine + isobutanal ⇌ pyruvate + 2-methylpropanamine  (CCO-CYTOSOL)
   Genes: PcarLCP05634S0569-1g08314

330. no name D-2-HYDROXY-ACID-DEHYDROGENASE-RXN (D-2-HYDROXY-ACID-DEHYDROGENASE-RXN)
   (R)-lactate + an oxidized electron acceptor ⇌ pyruvate + a reduced electron acceptor  (CCO-CYTOSOL)
   Genes: PcarLCP05634S0573-2g08343 or PcarLCP05634S0856-2g09977

331. no name ENZRXN-13029 (RXN-8218)
   a reduced electron acceptor + oxygen + 4-ketotorulene → H2O + 3-hydroxy-4-ketotorulene + an oxidized electron acceptor  (CCO-CYTOSOL)
   Genes: PcarLCP05634S0086-4g02503

332. no name HYDROPEROXIDI-ENZRXN (RXN-8667)
   hydrogen peroxide + a reduced electron acceptor ⇌ an oxidized electron acceptor + 2 H2O  (CCO-CYTOSOL)
   Genes: PcarLCP05634S0180-1g04207

333. no name ENZRXN-18447 (RXN-11915)
   citronellyll-CoA + an oxidized electron acceptor → cis-geranyl-CoA + a reduced electron acceptor  (CCO-CYTOSOL)
   Genes: PcarLCP05634S0079-1g02317 or PcarLCP05634S0195-4g04442 or PcarLCP05634S0780-4g09603

334. no name ENZRXN-14895 (DEOXYHYPUSINE-MONOOXYGENASE-RXN)
   an [eIF5A-precursor]-deoxyhypusine + a reduced electron acceptor + oxygen → H2O + an oxidized electron acceptor + an [eIF5A]-hypusine  (CCO-CYTOSOL)
   Genes: PcarLCP05634S0338-1g06225

335. Branched-chain acyl-CoA dehydrogenase (2-MEBUCOA-FAD-RXN)
   2-methylbutanoyl-CoA + an oxidized electron acceptor ⇌ (E)-2-methylcrotonoyl-CoA + a reduced electron acceptor  (CCO-CYTOSOL)
   Genes: PcarLCP05634S0004-6g00172

336. no name ENZRXN-19285 (RXN-12473)
   a reduced electron acceptor + an [L-cysteine desulfurase] L-cysteine persulfide + a carboxy-adenylated → H+ + AMP + a thiocarboxylated + an oxidized electron acceptor + an [L-cysteine desulfurase]-L-cysteine  (CCO-CYTOSOL)
   Genes: PcarLCP05634S0365-4g06528

337. no name SORBOSE-DEHYDROGENASE-RXN (SORBOSE-DEHYDROGENASE-RXN)
   an oxidized electron acceptor + keto-L-sorbose ⇌ 5-dehydro-D-fructose + a reduced electron acceptor  (CCO-CYTOSOL)
   Genes: PcarLCP05634S0061-5g01912

338. no name SORBOSE-5-DEHYDROGENASE-NADP+-RXN (SORBOSE-5-DEHYDROGENASE-NADP+-RXN)
   keto-L-sorbose + NADP+ ⇌ NADPH + H+ + 5-dehydro-D-fructose  (CCO-CYTOSOL)
   Genes: PcarLCP05634S0448-3g07331

339. no name ENZRXN-19417 (RXN-8340)
   S-adenosyl-L-methionine + a reduced electron acceptor + GTP → (8S)-3',8-cyclo-7,8-dihydroguanosine 5'-triphosphate + L-methionine + H+ + an oxidized electron acceptor + 5'-deoxyadenosine  (CCO-CYTOSOL)
   Genes: PcarLCP05634S0576-1g08361

340. no name _2.1.1.3-RXN (2.1.1.3-RXN)
   dimethylsulfonioacetate + L-homocysteine ⇌ H+ + L-methionine + S-methylthioglycolate  (CCO-CYTOSOL)
   Genes: PcarLCP05634S0079-3g02329 or PcarLCP05634S0134-6g03463

341. no name _4.1.1.64-RXN (4.1.1.64-RXN)
   H+ + pyruvate + a 2,2-dialkylglycine ⇌ CO2 + L-alanine + a dialkyl ketone  (CCO-CYTOSOL)
   Genes: PcarLCP05634S1636-1g12410

342. L-alanine:2-oxoglutarate aminotransferase (r0542)
   2-oxoglutarate + L-alanine ⇌ L-glutamate + pyruvate  (CCO-CYTOSOL)
   Genes: PcarLCP05634S0284-1g05613

343. folylpolyglutamate synthetase (r0135)
   tetrahydropteroyl mono-L-glutamate + ATP + L-glutamate → a tetrahydrofolate + ADP + phosphate  (CCO-CYTOSOL)
   Genes: PcarLCP05634S0302-2g05839

344. no name ENZRXN-20453 (2.6.1.57-RXN)
   an aromatic amino acid + 2-oxoglutarate ⇌ L-glutamate + an aromatic oxo-acid  (CCO-CYTOSOL)
   Genes: PcarLCP05634S0206-1g04598

345. no name RXN-14469 (RXN-14469)
   2-oxoglutarate + (2S,3S)-3-methyl-L-phenylalanine ⇌ (3S)-beta-methyl-phenylpyruvate + L-glutamate  (CCO-CYTOSOL)
   Genes: PcarLCP05634S1067-2g10793

346. no name GLUTAMATE-1-KINASE-RXN (GLUTAMATE-1-KINASE-RXN)
   ATP + L-glutamate ⇌ alpha-L-glutamyl phosphate + ADP  (CCO-CYTOSOL)
   Genes: PcarLCP05634S0451-1g07362

347. gamma-glutamyl phosphate reductase (r0574)
   alpha-L-glutamyl phosphate + NADPH → L-glutamate-5-semialdehyde + phosphate + NADP+  (CCO-CYTOSOL)
   Genes: PcarLCP05634S1141-1g11033

348. no name ENZRXN-1381 (ORNITHINE--OXO-ACID-AMINOTRANSFERASE-RXN)
   a 2-oxo carboxylate + L-ornithine ⇌ a standard alpha amino acid + L-glutamate-5-semialdehyde  (CCO-CYTOSOL)
   Genes: PcarLCP05634S0526-2g07993

349. no name L-AMINO-ACID-OXIDASE-RXN (L-AMINO-ACID-OXIDASE-RXN)
   a standard alpha amino acid + oxygen + H2O → ammonium + hydrogen peroxide + a 2-oxo carboxylate  (CCO-CYTOSOL)
   Genes: PcarLCP05634S0683-1g09070

350. no name ENZRXN-19500 (PYRUVATE-DECARBOXYLASE-RXN)
   a 2-oxo carboxylate + H+ ⇌ CO2 + an aldehyde  (CCO-CYTOSOL)
   Genes: PcarLCP05634S0070-4g02111 or PcarLCP05634S1594-3g12305

351. no name ENZRXN-21760 (ALCOHOL-DEHYDROG-GENERIC-RXN)
   a primary alcohol + NAD+ ⇌ NADH + an aldehyde + H+  (CCO-CYTOSOL)
   Genes: PcarLCP05634S0189-5g04352

352. no name ENZRXN66-2201 (ALDHDEHYDROG-RXN)
   an aldehyde + NAD+ + H2O → NADH + a carboxylate + 2 H+  (CCO-CYTOSOL)
   Genes: PcarLCP05634S0291-2g05702 or PcarLCP05634S0447-1g07321 or PcarLCP05634S0915-1g10229 or PcarLCP05634S1015-1g10603

353. L-glutamate:NAD+ oxidoreductase (deaminating) (r0551)
   L-glutamate + H2O + NAD+ → ammonia + 2-oxoglutarate + NADH  (CCO-CYTOSOL)
   Genes: PcarLCP05634S0457-1g07418

354. L-glutamate:NADP+ oxidoreductase (deaminating) (r0553)
   ammonia + 2-oxoglutarate + NADPH → NADP+ + L-glutamate + H2O  (CCO-CYTOSOL)
   Genes: PcarLCP05634S0514-2g07894 or PcarLCP05634S1238-1g11337

355. L-glutamate:tRNA(Glu) ligase (AMP-forming) (r0773)
   transfer RNA + ATP + L-glutamate → AMP + an L-glutamyl-[tRNAGlu] + diphosphate  (CCO-CYTOSOL)
   Genes: PcarLCP05634S0417-1g07047

356. no name RXN-13186 (RXN-13186)
   H+ + 2 2-oxoglutarate + a [protein] N6,N6-dimethyl-L-lysine + 2 oxygen → 2 CO2 + 2 succinate + 2 formaldehyde + a [protein]-L-lysine  (CCO-CYTOSOL)
   Genes: PcarLCP05634S0262-4g05363

357. no name ENZRXN-14526 (SUCCINATE--COA-LIGASE-GDP-FORMING-RXN_2)
   GTP + succinate + CoA ⇌ succinyl-CoA + GDP + phosphate  (CCO-CYTOSOL)
   Genes: PcarLCP05634S0746-1g09421

358. no name _3-OXOACID-COA-TRANSFERASE-RXN (3-OXOACID-COA-TRANSFERASE-RXN)
   succinyl-CoA + a 3-oxo acid ⇌ succinate + a 3-oxoacyl-CoA  (CCO-CYTOSOL)
   Genes: PcarLCP05634S0045-5g01503

359. no name _2.8.3.13-RXN (2.8.3.13-RXN)
   succinyl-CoA + 3-hydroxy-3-methylglutarate ⇌ succinate + (S)-3-hydroxy-3-methylglutaryl-CoA  (CCO-CYTOSOL)
   Genes: PcarLCP05634S0026-3g00936

360. no name RXN-14300 (RXN-14300)
   2-oxoglutarate + 4-hydroxybutanoate → (R)-2-hydroxyglutarate + succinate semialdehyde  (CCO-CYTOSOL)
   Genes: PcarLCP05634S0876-1g10063

361. no name HYDROXYACID-OXOACID-TRANSHYDROGENASE-RXN (HYDROXYACID-OXOACID-TRANSHYDROGENASE-RXN)
   2-oxoglutarate + (S)-3-hydroxybutanoate ⇌ (R)-2-hydroxyglutarate + acetoacetate  (CCO-CYTOSOL)
   Genes: PcarLCP05634S0876-1g10063

362. no name RXN-14822 (RXN-14822)
   oxygen + 2-oxoglutarate + (R)-mecoprop → CO2 + pyruvate + succinate + 2-methyl-4-chlorophenol  (CCO-CYTOSOL)
   Genes: PcarLCP05634S0093-4g02653

363. no name RXN-14823 (RXN-14823)
   oxygen + (R)-dichlorprop + 2-oxoglutarate → CO2 + pyruvate + 2,4-dichlorophenol + succinate  (CCO-CYTOSOL)
   Genes: PcarLCP05634S0093-4g02653

364. L-alanine:tRNA(Ala) ligase (AMP-forming) (r0763)
   L-alanine + transfer RNA + ATP → AMP + an L-alanyl-[tRNAala] + diphosphate  (CCO-CYTOSOL)
   Genes: PcarLCP05634S0005-3g00180

365. L-lysine:tRNALys ligase (AMP-forming) (r0785)
   L-lysine + transfer RNA + ATP → AMP + diphosphate + an L-lysyl-[tRNAlys]  (CCO-CYTOSOL)
   Genes: PcarLCP05634S0103-1g02849 or PcarLCP05634S0103-1g02850

366. no name ENZRXN0-2501 (RXN-1961)
   a cytidine34 in tRNAIle2 + L-lysine + ATP → a lysidine34 in tRNAIle2 + 2 H+ + AMP + diphosphate  (CCO-CYTOSOL)
   Genes: PcarLCP05634S0007-1g00273

367. no name DIMETHYLGLYCINE-OXIDASE-RXN (DIMETHYLGLYCINE-OXIDASE-RXN)
   oxygen + H2O + dimethylglycine → formaldehyde + hydrogen peroxide + sarcosine  (CCO-CYTOSOL)
   Genes: PcarLCP05634S0536-1g08063

368. no name ENZRXN0-8169 (RXN0-5185_2)
   H2O + D-gluconate 6-phosphate → phosphate + D-gluconate  (CCO-CYTOSOL)
   Genes: PcarLCP05634S0637-1g08788

369. no name RXN-7919 (RXN-7919)
   S-(2-hydroxyacyl)glutathione + H2O → glutathione + a 2-hydroxy carboxylate  (CCO-CYTOSOL)
   Genes: PcarLCP05634S0444-3g07295

370. no name ENZRXN-23137 (RXN-15856)
   glutathione + H2O → L-glutamate + L-cysteinyl-glycine  (CCO-CYTOSOL)
   Genes: (PcarLCP05634S0582-3g08406) and (PcarLCP05634S0105-2g02899)

371. no name ENZRXN0-7207 (RXN0-6256)
   2 glutathione + 2-hydroxyethyldisulfide → 2 2-mercaptoethanol + glutathione disulfide  (CCO-CYTOSOL)
   Genes: PcarLCP05634S0063-1g01953 or PcarLCP05634S0256-2g05281

372. no name ENZRXN0-7604 (RXN0-7010)
   GS-methylhydroquinone + glutathione → methyl-p-hydroquinone + glutathione disulfide  (CCO-CYTOSOL)
   Genes: PcarLCP05634S0008-1g00293 or PcarLCP05634S1034-1g10682

373. aldehyde reductase (r0167)
   no name D-arabinofuranose + NADPH → NADP+ + D-arabitol  (CCO-CYTOSOL)
   Genes: PcarLCP05634S0103-4g02863

374. no name _3.4.11.19-RXN (3.4.11.19-RXN)
   H2O + a peptide with an N-terminal D-amino acid → a D-amino acid + a peptide + H+  (CCO-CYTOSOL)
   Genes: PcarLCP05634S0116-2g03129

375. no name ENZRXN-15924 (D-AMINO-ACID-OXIDASE-RXN)
   a D-amino acid + oxygen + H2O → a 2-oxo carboxylate + ammonium + hydrogen peroxide  (CCO-CYTOSOL)
   Genes: PcarLCP05634S0240-3g05062 or PcarLCP05634S1253-1g11381

376. no name RXN-8664 (RXN-8664)
   oxygen + D-tryptophan → N-formyl-D-kynurenine  (CCO-CYTOSOL)
   Genes: PcarLCP05634S0046-3g01520 or PcarLCP05634S1347-3g11649

377. cellulose 1,4-beta-cellobiosidase (r0202)
   6 cellulose → 2 D-glucopyranose + 2 beta-D-cellobiose  (CCO-EXTRACELLULAR)
   Genes: PcarLCP05634S0132-2g03429 or PcarLCP05634S0167-1g04002

378. beta-glucosidase (r0204)
   H2O + beta-D-cellobiose → 2 beta-D-glucopyranose  (CCO-EXTRACELLULAR)
   Genes: PcarLCP05634S0511-2g07872

379. endoglucanase (r0201)
   beta-D-cellobiose → 2 a 1,3-beta-D-glucan + H2O  (CCO-EXTRACELLULAR)
   Genes: PcarLCP05634S0229-1g04911

380. 1,3-beta-glucan glucohydrolase (r0215)
   a 1,3-beta-D-glucan + H2O → alpha-D-glucopyranose  (CCO-EXTRACELLULAR)
   Genes: PcarLCP05634S0164-5g03954

381. cellobiose dehydrogenase (r0223)
   cellobiono-1,5-lactone ⇌ beta-D-cellobiose + oxygen  (CCO-EXTRACELLULAR)
   Genes: PcarLCP05634S0194-1g04422

382. no name ENZRXN-25258 (RXN-18221)
   2-propenyl-thiohydroximate-O-sulfate → 2-(thiiran-2-yl)acetonitrile + sulfate + H+  (CCO-CYTOSOL)
   Genes: PcarLCP05634S0055-4g01748 or PcarLCP05634S0121-1g03221

383. no name ENZRXN-25266 (RXN-18223)
   2-[4-(methylthio)butyl]-thiohydroximate-O-sulfate ⇌ 5-(methylsulfanyl)pentanenitrile + S0 + sulfate  (CCO-CYTOSOL)
   Genes: PcarLCP05634S0055-4g01748 or PcarLCP05634S0121-1g03221

384. biotin synthase (r0491)
   S0 + dethiobiotin + 2 S-adenosyl-L-methionine → 2 L-methionine + 2 2'-deoxyadenosine + biotin  (CCO-CYTOSOL)
   Genes: PcarLCP05634S0576-1g08360 or PcarLCP05634S0576-1g08361 or PcarLCP05634S0576-1g08362

385. no name ENZRXN-19550 (BIOTINLIG-RXN)
   biotin + ATP + a [biotin-carboxyl-carrier protein monomer] → a biotinylated [BCCP monomer] + AMP + H+ + diphosphate  (CCO-CYTOSOL)
   Genes: PcarLCP05634S0521-1g07952

386. biotin synthase (r0486)
   biotin ⇌ dethiobiotin + S0  (CCO-CYTOSOL)
   Genes: PcarLCP05634S0307-13g05890

387. C-4 sterol decarboxylase (ERG26) (r1120)
   4alpha-carboxy-4beta-methyl-5alpha-cholesta-8,24-dien-3beta-ol → 4alpha-methyl-zymosterol + CO2  (CCO-CYTOSOL)
   Genes: PcarLCP05634S0469-2g07516

388. acetyl-CoA C-acyltransferase (r0980)
   CoA + 3-oxoicosanoyl-CoA → acetyl-CoA + stearoyl-CoA  (CCO-PERI-BAC)
   Genes: PcarLCP05634S0033-8g01143 or PcarLCP05634S0116-2g03128

389. peroxisomal fatty-acyl coenzyme A oxidase (r0973)
   oxygen + stearoyl-CoA → trans-octadec-2-enoyl-CoA + hydrogen peroxide  (CCO-PERI-BAC)
   Genes: PcarLCP05634S0753-2g09461

390. enoyl-CoA hydratase (r0975)
   trans-octadec-2-enoyl-CoA + H2O → (S)-3-hydroxy-stearoyl-CoA  (CCO-PERI-BAC)
   Genes: PcarLCP05634S0041-2g01398

391. [1,4-(N-Acetyl-beta-D-glucosaminyl)]n glycanohydrolase (r0321)
   H2O + chitin → N-acetyl-D-glucosamine  (CCO-EXTRACELLULAR)
   Genes: PcarLCP05634S0098-8g02750 or PcarLCP05634S0413-1g07008

392. L-threonine:tRNA(Thr) ligase (AMP-forming) (r0779)
   L-threonine + ATP + transfer RNA → AMP + an L-threonyl-[tRNAthr] + diphosphate  (CCO-CYTOSOL)
   Genes: PcarLCP05634S1145-2g11050

393. no name ENZRXN0-1584 (TRNA-URACIL-5--METHYLTRANSFERASE-RXN)
   S-adenosyl-L-methionine + a uracil54 in tRNA → H+ + a 5-methyluracil54 in tRNA + S-adenosyl-L-homocysteine  (CCO-CYTOSOL)
   Genes: PcarLCP05634S0094-3g02673

394. no name ENZRXN-24034 (RXN-16890)
   a [protein]-L-arginine + S-adenosyl-L-methionine ⇌ S-adenosyl-L-homocysteine + H+ + [protein]-N5-methyl-L-arginine  (CCO-CYTOSOL)
   Genes: PcarLCP05634S0110-3g03016

395. no name ENZRXN-24039 (RXN-16892)
   [protein]-Nomega-methyl-L-arginine + S-adenosyl-L-methionine ⇌ [protein]-Nomega,N'omega-dimethyl-L-arginine + H+ + S-adenosyl-L-homocysteine  (CCO-CYTOSOL)
   Genes: PcarLCP05634S0254-4g05260

396. no name ENZRXN-18575 (S-ADENOSYLHOMOCYSTEINE-DEAMINASE-RXN)
   S-adenosyl-L-homocysteine + H2O ⇌ S-Inosyl-L-homocysteine + ammonium  (CCO-CYTOSOL)
   Genes: PcarLCP05634S0992-3g10523

397. no name ENZRXN-24036 (RXN-16891)
   [protein]-Nomega-methyl-L-arginine + S-adenosyl-L-methionine ⇌ H+ + [protein]-Nomega,Nomega-dimethyl-L-arginine + S-adenosyl-L-homocysteine  (CCO-CYTOSOL)
   Genes: PcarLCP05634S0026-3g00942

398. L-asparagine:tRNA(Asn) ligase (AMP-forming) (r0767)
   transfer RNA + ATP + L-asparagine → diphosphate + an L-asparaginyl-[tRNAasn] + AMP  (CCO-CYTOSOL)
   Genes: PcarLCP05634S1817-1g12842

399. no name ENZRXN-19347 (RXN-12497)
   mitochondrial tRNA uridine 27/28 ⇌ mitochondrial tRNA pseudouridine 27/28  (CCO-CYTOSOL)
   Genes: PcarLCP05634S0335-1g06197 or PcarLCP05634S0335-1g06198

400. no name ENZRXN-21881 (RXN-14687)
   (S)-3-chloro-1-phenyl-1-propanol + NADP+ ⇌ 3-chloro-1-phenyl-1-propanone + H+ + NADPH  (CCO-CYTOSOL)
   Genes: PcarLCP05634S0460-1g07449 or PcarLCP05634S1129-1g10991